Anthocyanin biosynthesis (pelargonidin 3-O-glucoside, cyanidin 3-O-glucoside)

Organism: Arachis ipaensis
Source: Plant Reactome R-AIP-1119440; GO: anthocyanin-containing compound biosynthetic process (GO:0009718)

Inferred computationally, by protein orthology, from the curated rice pathway; names of forms and residue numbers follow that pathway's proteins.

Parent pathway: Secondary metabolism

Steps (the source gives no order):

(1) leucopelargonidin+alpha-ketoglutarate+O2->pelargonidin+succinate+CO2+H2O
Equation: leucopelargonidin + 2OG + O2 => pelargonidin + SUCCA + CO2 + H2O
Takes place in: cytosol
Where:
  leucopelargonidin = cis-3,4-leucopelargonidin
  2OG = 2-oxoglutarate(2-)
  pelargonidin = pelargonidin chloride
  SUCCA = succinate(2-)

(2) Leucocyanidin oxygenase
Equation: leucocyanidin + 2OG + O2 => cyanidin + SUCCA + CO2 + H2O
Takes place in: cytosol
Catalyst: Araip.N0Z6R, 2-oxoglutarate-dependent dioxygenase activity (EC 1.14.11)
Where:
  cyanidin = cyanidin cation

Genes (1): Araip.N0Z6R